# Phosphotransferase system (PTS) - Neisseria canis
KEGG pathway nci02060
Organism: Neisseria canis (Prokaryotes > Bacteria > Betaproteobacteria > Neisseria)
Projected from a reference pathway through KEGG orthologs, so not all of it need apply to this organism.
Class: Environmental Information Processing > Membrane transport

The phosphoenolpyruvate (PEP)-dependent phosphotransferase system (PTS) is a major mechanism used by bacteria for uptake of carbohydrates, particularly hexoses, hexitols, and disaccharides, where the source of energy is from PEP. The PTS consists of two general components, enzyme I (EI) and histidine phosphocarrier protein (HPr), and of membrane-bound sugar specific permeases (enzymes II). Each enzyme II (EII) complex consists of one or two hydrophobic integral membrane domains (domains C and D) and two hydrophilic domains (domains A and B). EII complexes may exist as distinct proteins or as a single multidomain protein. The PTS catalyzes the uptake of carbohydrates and their conversion into their respective phosphoesters during transport. There are four successive phosphoryl transfers in the PTS. Initial autophosphorylation of EI, using PEP as a substrate, is followed by transfer of the phosphoryl group from EI to HPr. EIIA catalyzes the self-phosphoryl transfer from HPr after which the phosphoryl group is transferred to histidine or cysteine residues of EIIB. The sugar is transported through the membrane-bound EIIC and is phosphorylated by the appropriate sugar-specific EIIB.

Interactions and regulation (reference wiring, genes placed by orthology)
  Key: -> activation, -| inhibition, => induced expression, =| repressed expression, --- binding, -+- dissociation, ..> indirect effect, -/- lost interaction, ... state change.
  ptsI -> crh (phosphorylation)
  crh -> manX (phosphorylation)
  manX is linked to D-Mannose 6-phosphate (relation type not given)
  D-Mannose is linked to manX (relation type not given)
  Nitrogen is linked to ptsN (relation type not given)

Genes
  ptsI (NCTC10296_00145): phosphoenolpyruvate-protein phosphotransferase [K08483; EC 2.7.3.9]
  crh (NCTC10296_00144): protein PtsH [K02784]
  manX (NCTC10296_00143): PTS system, IIAB component [K02793; EC 2.7.1.191]
  ptsN (NCTC10296_01364): two-component system transcriptional response regulator [K02806; EC 2.7.1.-]
